N(7)-methylguanine-tRNA biosynthesis in Claviceps africana

Class: tRNA modification. Proteins placed by automatic annotation (unreviewed entries).

Member: tRNA (guanine(46)-N(7))-methyltransferase (EC 2.1.1.33). Genes: TRM8 (E4U42_008076, A0A8K0JGG0)
  guanosine(46) in tRNA + S-adenosyl-L-methionine = N(7)-methylguanosine(46) in tRNA + S-adenosyl-L-homocysteine [RHEA:42708]
Other members. Genes: E4U42_002254 (A0A8K0NMF5)
